Vancomycin resistance - Lachnoanaerobaculum umeaense
KEGG pathway lua01502
Organism: Lachnoanaerobaculum umeaense (Prokaryotes > Bacteria > Clostridia > Lachnoanaerobaculum)
The steps and any description are KEGG's general ones. This genome's genes are matched to them by orthology.
Class: Human Diseases > Drug resistance: antimicrobial

Vancomycin (VCM) is a glycopeptide antibiotic agent that inhibits the synthesis of peptidolgycan in the production of bacterial cell walls. It is active in most Gram-positive bacteria and acts by binding to the D-Ala-D-Ala C-terminus of pentapeptide, thus blocking the addition of subunits to the peptidoglycan backbone. The resistance to VCM was first described among enterococci in the late 1980s in Europe. Subsequently, vancomycin-resistant enteococci (VRE) have been observed in many countries. The genes encoding resistance are carried on plasmids that can tranfer themselves from cell to cell and on tranponsons that can jump from plamids to the chromosome. Up to now, at least six resistance operon types are characterized, namely VanA, VanB, VanC, VanD, VanE and VanG. The VanA and VanB operons are detected on plasmids or in the chromosome, whereas the rest are found in the chromosome. In addition, Streptomyces, which is non-pathogenic, non-glycopeptide-producing actinomycete, also shows high-level resistance to VCM. In Streptomyces, novel genes (vanK and vanJ) are characterized with no counterparts found in the resistance clusters of pathogenic bacteria. The expression of vancomycin resistance pathway is induced by the VanS-VanR two component system, and D-Ala-D-Lac or D-Ala-D-Ser dipsipeptides are formed in place of D-Ala-D-Ala dipeptide. Thus, VCM cannot bind to pentadepsipeptide[D-Lac] or pentadepsipeptide[D-Ser]. The D-Ala-D-Lac variation shows high levels of resistance to VCM, especially in VanA type, wheras the D-Ala-D-Ser variation shows low levels of resistance. The modified pepidoglycan can interact with cross-linking enzymes (PBPs), thus cell wall is successfully formed.

Interactions and regulation (reference wiring, genes placed by orthology):
* Key: -> activation, -| inhibition, => induced expression, =| repressed expression, --- binding, -+- dissociation, ..> indirect effect, -/- lost interaction, ... state change.
* Vancomycin is linked to D4A81_06200 [vanSB] (relation type not given)

Genes:
* D4A81_06200: sensor histidine kinase [K18345; EC 2.7.13.3]
* D4A81_12320: D-alanine--D-alanine ligase [K01921; EC 6.3.2.4]
* alr (D4A81_06315): alanine racemase [K01775; EC 5.1.1.1]
* murF (D4A81_03800): UDP-N-acetylmuramoyl-tripeptide--D-alanyl-D-alanine ligase [K01929; EC 6.3.2.10]
* D4A81_08610: phospho-N-acetylmuramoyl-pentapeptide-transferase [K01000; EC 2.7.8.13]
* D4A81_00960: undecaprenyldiphospho-muramoylpentapeptide beta-N-acetylglucosaminyltransferase [K02563; EC 2.4.1.227]
